Organism: Petunia axillaris
Source: MapMan bin assignment (PLAZA 5.0)

Component (1):
Peaxi162Scf00959g00125

Component (2):
Peaxi162Scf00113g00112, Peaxi162Scf00276g00065

MapMan bin: Cell cycle organisation > mitosis and meiosis > meiotic recombination > DNA strand exchange > RAD51c-XRCC3 accessory DSB repair heterodimer
Identifier: 13.3.5.4.3
Parent bin: Cell cycle organisation > mitosis and meiosis > meiotic recombination > DNA strand exchange
Child terms with annotated genes: Cell cycle organisation > mitosis and meiosis > meiotic recombination > DNA strand exchange > RAD51c-XRCC3 accessory DSB repair heterodimer > component RAD51C (1); Cell cycle organisation > mitosis and meiosis > meiotic recombination > DNA strand exchange > RAD51c-XRCC3 accessory DSB repair heterodimer > component XRCC3 (2)
